Riboflavin biosynthesis in Flavobacterium seoulense

Class: Cofactor biosynthesis. Proteins placed by automatic annotation (unreviewed entries).

Sub-pathway: 2-hydroxy-3-oxobutyl phosphate from D-ribulose 5-phosphate
Step 1 of 1: 3,4-dihydroxy-2-butanone-4-phosphate synthase (EC 4.1.99.12). Genes: ribB (FEM21_21740, A0A066WVG3)
  D-ribulose 5-phosphate = (2S)-2-hydroxy-3-oxobutyl phosphate + formate + H(+) [RHEA:18457]

Sub-pathway: riboflavin from 2-hydroxy-3-oxobutyl phosphate and 5-amino-6-(D-ribitylamino)uracil
Step 1 of 2: 6,7-dimethyl-8-ribityllumazine synthase (EC 2.5.1.78). Genes: ribH (FEM21_25810, A0A066WUL7)
  (2S)-2-hydroxy-3-oxobutyl phosphate + 5-amino-6-(D-ribitylamino)uracil = 6,7-dimethyl-8-(1-D-ribityl)lumazine + phosphate + 2 H2O + H(+) [RHEA:26152]

Not placed at a step:
Other members. Genes: FEM21_19640 (A0A066WVJ1)
